Scn11a
Organism: Mus musculus (translated from human by orthology)
Evidence: text mining, prediction, high-throughput screens or automatic expansion of pathway diagrams; not curated as such by hand
Identifier: Q9R053
Protein name: Sodium channel protein type 11 subunit alpha

Text-mined or predicted regulation:
1. Transcription factors without a cited paper, each regulates transcription of Scn11a: Ctcf, Egr1, Gata2, Tal1, Tfap2c [PAZAR, DoRothEA confidence D]